# Lipid metabolism > phytosterol metabolism > phytosterol C4-demethylation complex > methylsterol monooxygenase component SMO2

Organism: Marchantia polymorpha
Source: MapMan bin assignment (MapMan store resource 538)

Genes assigned to this bin (1):
- mapoly0066s0107

Identifier: 5.5.2.2
Parent bin: Lipid metabolism > phytosterol metabolism > phytosterol C4-demethylation complex
